L-alanine degradation via transaminase pathway in Glarea lozoyensis ATCC 20868

Class: Amino-acid degradation. Proteins placed by automatic annotation (unreviewed entries).

Other members. Genes: GLAREA_01378 (S3D078)
